Redox homeostasis > glutathione-based redox regulation > glutathione S-transferase activities > class theta glutathione S-transferase
Vaccinium macrocarpon, MapMan bin assignment (PLAZA 5.0)

Identifier: 10.3.3.2
Parent bin: Redox homeostasis > glutathione-based redox regulation > glutathione S-transferase activities

Genes assigned to this bin (3):
- vmacro11317
- vmacro13950
- vmacro23520
